One subsystem of EMBL GEMs Lacinutrix venerupis DOK2 8, a genome-scale metabolic model of Lacinutrix venerupis DOK2 8: 11 reactions and 7 genes.
The model file names no subsystems; reactions are grouped by the subsystem or pathway that their identifiers have in BiGG, VMH, KEGG or MetaCyc, so a group may be only a fragment of its pathway.

reaction | equation | compartment | EC | gene rule | PMID
Imidazole glycerol 3 phosphate synthase | L-Glutamine + 5-[(5-phospho-1-deoxyribulos-1-ylamino)methylideneamino]-1-(5-phosphoribosyl)imidazole-4-carboxamide => 5-Amino-1-(5-Phospho-D-ribosyl)imidazole-4-carboxamide + D-erythro-1-(Imidazol-4-yl)glycerol 3-phosphate + L-Glutamate + 2 H+ | cytosol | 2.4.2.-, 4.1.3.-, 4.3.2. | WP_076733178.1 | -
Imidazolonepropionase | H2O + 4-Imidazolone-5-propanoate => N-Formimidoyl-L-glutamate | cytosol | 3.5.2, 3.5.2.7 | WP_076733310.1 | -
Methylmalonate semialdehyde dehydrogenase  acylating | Coenzyme A + Nicotinamide adenine dinucleotide + S Methylmalonate semialdehyde => CO2 + Nicotinamide adenine dinucleotide - reduced + Propanoyl-CoA | cytosol | - | - | -
Ornithine carbamoyltransferase | Carbamoyl phosphate + L Ornithine <=> L-Citrulline + H+ + Phosphate | cytosol | 2.1.3.3 | WP_076734446.1 | -
Phosphoribosyl AMP cyclohydrolase | H+ + H2O + 1-(5-Phosphoribosyl)-AMP => 1-(5-Phosphoribosyl)-5-[(5-phosphoribosylamino)methylideneamino]imidazole-4-carboxamide | cytosol | 3.5.4.19 | WP_076733179.1 | -
O succinylhomoserine lyase  methanethiol | O-Succinyl-L-homoserine + Methanethiol => H+ + L-Methionine + Succinate | cytosol | 4.2.99.9 | - | -
L methionine R oxide  H2O2 | Hydrogen peroxide + L-Methionine => H2O + L methionine R oxide | cytosol | - | WP_076733000.1 | -
L methionine R oxide reductase  trdrd | Reduced thioredoxin + L methionine R oxide => H2O + L-Methionine + Oxidized thioredoxin | cytosol | - | WP_076733000.1 | -
L methionine S oxide reductase  H2O2 | Hydrogen peroxide + L-Methionine => H2O + L Methionine S oxide | cytosol | - | WP_076732965.1 | -
L methionine S oxide reductase  trdrd | Reduced thioredoxin + L Methionine S oxide => H2O + L-Methionine + Oxidized thioredoxin | cytosol | 1.8.4.13, 1.8.4.14 | WP_076732965.1 | -
Tryptophanase  L cysteine | L-Cysteine + H2O => H+ + Hydrogen sulfide + Ammonium + Pyruvate | cytosol | 4.4.1.1, 4.4.1.28, 4.4.1.8 | WP_076731771.1 | -

Subsystem: Amino acids and related molecules